# RNA processing > pre-mRNA splicing > spliceosome-associated non-snRNP factor activities > splicing factor (SCL28/30/33)

Organism: Lotus japonicus
Source: MapMan bin assignment (PLAZA 5.0)

Genes assigned to this bin (4):
- Lj4g0004311
- Lj5g0017417
- Lj6g0024150
- LjContig00141g0012425

Identifier: 16.2.6.2
Parent bin: RNA processing > pre-mRNA splicing > spliceosome-associated non-snRNP factor activities
